MapMan bin: Chromatin organisation > post-translational histone modification > histone arginine methylation
Species: Brassica rapa
Database: MapMan bin assignment (PLAZA 5.0)
Identifier: 12.3.4
Parent bin: Chromatin organisation > post-translational histone modification
Child terms with annotated genes: Chromatin organisation > post-translational histone modification > histone arginine methylation > histone methylase (PRMT1) (3); Chromatin organisation > post-translational histone modification > histone arginine methylation > histone methylase (PRMT4) (3); Chromatin organisation > post-translational histone modification > histone arginine methylation > TDRD3-TOP3B methyl-arginine reader complex (2)

Chromatin organisation > post-translational histone modification > histone arginine methylation > histone methylase (PRMT1) (3):
BraA01t00802Z, BraA03t14956Z, BraA07t27906Z

Chromatin organisation > post-translational histone modification > histone arginine methylation > histone methylase (PRMT4) (3):
BraA02t08766Z, BraA05t22847Z, BraA06t26776Z

Chromatin organisation > post-translational histone modification > histone arginine methylation > TDRD3-TOP3B methyl-arginine reader complex (2):
BraA03t11062Z, BraA10t44054Z
